beta-Alanine metabolism - Clostridium scatologenes
KEGG pathway csq00410
Organism: Clostridium scatologenes (Prokaryotes > Bacteria > Clostridia > Clostridium)
Genes are placed on KEGG's reference pathway by orthology. The organism may not use every step.
Class: Metabolism > Metabolism of other amino acids

[Pyrimidine degradation, uracil => beta-alanine, thymine => 3-aminoisobutanoate (module M00046, partly present)]
1) Uracil <=> 5,6-Dihydrouracil. 5,6-Dihydrouracil + NAD+ <=> Uracil + NADH + H+ (R00977, EC 1.3.1.1). Catalysed by dihydropyrimidine dehydrogenase (NAD+) subunit PreA: CSCA_2139, CSCA_2457.
2) 5,6-Dihydrouracil <=> 3-Ureidopropionate. 5,6-Dihydrouracil + H2O <=> 3-Ureidopropionate (R02269, EC 3.5.2.2). Catalysed by dihydropyrimidinase: CSCA_0238, CSCA_2141.
3) 3-Ureidopropionate <=> beta-Alanine. 3-Ureidopropionate + H2O <=> beta-Alanine + CO2 + Ammonia (R00905, EC 3.5.1.6). Catalysed by beta-ureidopropionase / N-carbamoyl-L-amino-acid hydrolase: CSCA_2143.
4) New starting compound: Thymine => (R)-5,6-Dihydrothymine. (R)-5,6-Dihydrothymine + NAD+ <=> Thymine + NADH + H+ (R11026, EC 1.3.1.1). Catalysed by dihydropyrimidine dehydrogenase (NAD+) subunit PreA: CSCA_2139, CSCA_2457.
5) (R)-5,6-Dihydrothymine => (R)-3-Ureidoisobutyrate. (R)-5,6-Dihydrothymine + H2O <=> (R)-3-Ureidoisobutyrate (R03055, EC 3.5.2.2). Catalysed by dihydropyrimidinase: CSCA_0238, CSCA_2141.
6) (R)-3-Ureidoisobutyrate => (R)-3-Amino-2-methylpropanoate. (R)-3-Ureidoisobutyrate + H2O <=> (R)-3-Amino-2-methylpropanoate + CO2 + Ammonia (R04666, EC 3.5.1.6). Catalysed by beta-ureidopropionase / N-carbamoyl-L-amino-acid hydrolase: CSCA_2143.

[Further reactions]
- Propanoyl-CoA <=> Propenoyl-CoA. Electron-transferring flavoprotein + Propanoyl-CoA <=> Reduced electron-transferring flavoprotein + Propenoyl-CoA (R04432, EC 1.3.8.1). Catalysed by butyryl-CoA dehydrogenase: CSCA_2633, CSCA_3689.
- beta-Alanine <=> 3-Oxopropanoate. beta-Alanine + 2-Oxoglutarate <=> 3-Oxopropanoate + L-Glutamate (R00908, EC 2.6.1.120, 2.6.1.19). Catalysed by 4-aminobutyrate aminotransferase: CSCA_0861; 4-aminobutyrate aminotransferase / (S)-3-amino-2-methylpropionate transaminase / 5-aminovalerate transaminase: CSCA_3610; beta-alanine---2-oxoglutarate transaminase: CSCA_2144.

[Compounds on the reference map, across all species]
Acetyl-CoA; L-Aspartate; Malonyl-CoA; beta-Alanine; Propanoyl-CoA; Uracil; L-Histidine; 3-Oxopropanoate; Spermidine; 4-Aminobutanoate; Malonate; Carnosine; 5,6-Dihydrouracil; 4-Aminobutyraldehyde; Spermine; Propynoate; Pantothenate; Propenoyl-CoA; 1,3-Diaminopropane; 3-Hydroxypropanoate; N-Acetyl-beta-alanine; beta-Alanyl-N(pi)-methyl-L-histidine; beta-Alanyl-CoA; 3-Ureidopropionate; D-4'-Phosphopantothenate; Quinolinate; beta-Alanyl-L-arginine; beta-Alanyl-L-lysine; 3-Aminopropanal; 3-Hydroxypropionyl-CoA; beta-Nitropropanoate; 3-Aminopropiononitrile

[Related pathways]
- Fatty acid biosynthesis; Pyrimidine metabolism; Alanine, aspartate and glutamate metabolism; Arginine and proline metabolism; Cyanoamino acid metabolism; Propanoate metabolism; Pantothenate and CoA biosynthesis
